Pathway: Cationic antimicrobial peptide (CAMP) resistance - Alicyclobacillus curvatus
KEGG pathway acur01503
Organism: Alicyclobacillus curvatus (Prokaryotes > Bacteria > Bacilli > Alicyclobacillus)
The steps and any description are KEGG's general ones. This genome's genes are matched to them by orthology.
Class: Human Diseases > Drug resistance: antimicrobial

Cationic antimicrobial peptides (CAMPs) play an important role in host defense against microbial infection and are key components of the innate immune response. These are found among all classes of life ranging from prokaryotes to humans. In addition to the natural peptides, thousands of synthetic variants have been produced. CAMPs weaken the integrity of the bacterial inner and outer membranes and subsequently kill bacterial cells. On the other hand, bacteria have developed a number of mechanisms against CAMPs. These resistance mechanisms include decreased affinity to CAMPs by substitution of anionic cell surface constituents with cationic molecules; biosynthesis and crosslinking of cell envelope components; external trapping mechanisms that bind or neutralize the CAMPs by direct secretion of proteins, or the release of CAMPs binding molecules from the host cell surface; membrane efflux pumps; and production of peptidases.

Genes:
JZ785_16505: N-acetylmuramoyl-L-alanine amidase [K01448; EC 3.5.1.28]
JZ785_24340: L,D-transpeptidase family protein [K19236]
JZ785_18715: trypsin-like peptidase domain-containing protein [K04771; EC 3.4.21.107]
